L-phenylalanine biosynthesis in Leucothrix pacifica

Class: Amino-acid biosynthesis. Proteins placed by automatic annotation (unreviewed entries).

Sub-pathway: phenylpyruvate from prephenate
Step 1 of 1: prephenate dehydratase (EC 4.2.1.51); chorismate mutase (EC 5.4.99.5). Genes: DKW60_06490 (A0A317CL30)
  prephenate + H(+) = 3-phenylpyruvate + CO2 + H2O [RHEA:21648]
  chorismate = prephenate [RHEA:13897]
